One subsystem of 489.7 (emmamglass/ProbioticsAndWomensHealth), a genome-scale metabolic model of Neisseria polysaccharea: 9 reactions and 13 genes.
The model file names no subsystems; reactions are grouped by the subsystem or pathway that their identifiers have in BiGG, VMH, KEGG or MetaCyc, so a group may be only a fragment of its pathway.
Gene identifiers with a prefix, such as nmc:NMC1306, appear to be sequence matches in KEGG and can belong to other species.

- N-Succinyl-L-2,6-diaminopimelate + 2-Oxoglutarate ⇌ N-Succinyl-L-2-amino-6-oxopimelate + L-Glutamate in the cytosol. N-Succinyl-L-2,6-Diaminoheptanedioate:2-Oxoglutarate Amino-Transferase (EC 2.6.1.17), encoded by nmc:NMC1306 or nms:NMBM01240355_0891.
- H2O + Succinyl-CoA + tetrahydrodipicolinate ⇌ N-Succinyl-L-2-amino-6-oxopimelate + CoA in the cytosol. Succinyl-Coa:2,3,4,5-Tetrahydropyridine-2,6-Dicarboxylate N-Succinyltransferase (EC 2.3.1.117), encoded by sper:EW093_11820 or nmd:NMBG2136_1764.
- N-Succinyl-L-2,6-diaminopimelate + H2O ⇌ LL-2,6-Diaminopimelate + Succinate in the cytosol. N-Succinyl-LL-2,6-diaminoheptanedioate amidohydrolase (EC 3.5.1.18), encoded by nmc:NMC1459.
- LL-2,6-Diaminopimelate ⇌ meso-2,6-Diaminopimelate in the cytosol. DAPE (EC 5.1.1.7), encoded by nmh:NMBH4476_1423.
- meso-2,6-Diaminopimelate + H+ → L-Lysine + CO2 in the cytosol. DAP-decarboxylase (EC 4.1.1.20), encoded by nmn:NMCC_0237.
- ATP + meso-2,6-Diaminopimelate + UDP-N-acetylmuramoyl-L-alanyl-D-glutamate → UDP-N-acetylmuramoyl-L-alanyl-D-gamma-glutamyl-meso-2-6-diaminopimelate + ADP + Phosphate + H+ in the cytosol. Udp-N-Acetylmuramoyl-L-Alanyl-D-Glutamate:(L)-Meso-2,6-Diaminoheptanedioate Gamma-Ligase (Adp-Forming) (EC 6.3.2.13), encoded by nmp:NMBB_0456.
- Ala-Ala + UDP-N-acetylmuramoyl-L-alanyl-D-gamma-glutamyl-meso-2-6-diaminopimelate + ATP ⇌ ADP + Phosphate + H+ + UDP-N-acetylmuramoyl-L-alanyl-D-glutamyl-6-carboxy-L-lysyl-D-alanyl- D-alanine in the cytosol. UDP-N-acetylmuramoyl-L-alanyl-D-glutamyl-meso-2,6-diaminopimeloyl-D-alanyl-D-alanine synthetase (EC 6.3.2.10, 6.3.2.15), encoded by halk:CUU95_12670 or net:Neut_0908 or hmo:HM1_1592 or nel:NELON_02860.
- tetrahydrodipicolinate + NAD ⇌ Dihydrodipicolinate + NADH + H+ in the cytosol. (S)-2,3,4,5-tetrahydropyridine-2,6-dicarboxylate:NAD(P)+ oxidoreductase (EC 1.3.1.26), encoded by nmp:NMBB_0215.
- NADP + tetrahydrodipicolinate ⇌ NADPH + H+ + Dihydrodipicolinate in the cytosol. (S)-2,3,4,5-tetrahydropyridine-2,6-dicarboxylate:NAD(P)+ oxidoreductase (EC 1.3.1.26), encoded by nmp:NMBB_0215.

Genes: nmc:NMC1306, nms:NMBM01240355_0891, nmn:NMCC_0237, nmc:NMC1459, halk:CUU95_12670, net:Neut_0908, hmo:HM1_1592, nel:NELON_02860, nmp:NMBB_0215, sper:EW093_11820, nmd:NMBG2136_1764, nmp:NMBB_0456, nmh:NMBH4476_1423

Subsystem: Lysine biosynthesis